L-valine biosynthesis in Chroococcidiopsis thermalis PCC 7203

Class: Amino-acid biosynthesis. Proteins placed by automatic annotation (unreviewed entries).

Sub-pathway: L-valine from pyruvate
Step 1 of 4: acetolactate synthase (EC 2.2.1.6). Genes: Chro_2326 (K9TYD0), Chro_4779 (K9U7E1)
  2 pyruvate + H(+) = (2S)-2-acetolactate + CO2 [RHEA:25249]
Step 2 of 4: ketol-acid reductoisomerase (NADP(+)) (EC 1.1.1.86); ketol-acid reductoisomerase [NAD(P)(+)] (EC 1.1.1.383). Genes: ilvC (Chro_5294, K9U888)
  (2R)-2,3-dihydroxy-3-methylbutanoate + NADP(+) = (2S)-2-acetolactate + NADPH + H(+) [RHEA:22068]
  (2R,3R)-2,3-dihydroxy-3-methylpentanoate + NADP(+) = (S)-2-ethyl-2-hydroxy-3-oxobutanoate + NADPH + H(+) [RHEA:13493]
Step 3 of 4: dihydroxy-acid dehydratase (EC 4.2.1.9). Genes: ilvD (Chro_4183, K9U3B3)
  (2R,3R)-2,3-dihydroxy-3-methylpentanoate = (S)-3-methyl-2-oxopentanoate + H2O [RHEA:27694]
  (2R)-2,3-dihydroxy-3-methylbutanoate = 3-methyl-2-oxobutanoate + H2O [RHEA:24809]
Step 4 of 4: branched-chain-amino-acid transaminase (EC 2.6.1.42). Genes: ilvE (Chro_0093, K9TSX3)
  L-leucine + 2-oxoglutarate = 4-methyl-2-oxopentanoate + L-glutamate [RHEA:18321]
  L-valine + 2-oxoglutarate = 3-methyl-2-oxobutanoate + L-glutamate [RHEA:24813]
  L-isoleucine + 2-oxoglutarate = (S)-3-methyl-2-oxopentanoate + L-glutamate [RHEA:24801]
